Lipoprotein biosynthesis (signal peptide cleavage) in Jeotgalibacillus salarius

Class: Protein modification. Proteins placed by automatic annotation (unreviewed entries).

Other members. Genes: lspA (E2626_02495, A0A4Y8LMM0)
